Organism: Arabidopsis thaliana
Source: PlantRegMap
Method: promoter motif matches that lie in conserved elements or pass the FunTFBS conservation filter

Targets with a functional binding site (FunTFBS) (24):
AT1G05540, AT3G07565, AT5G60142, AT2G38730, FUS3, AT4G35837, AP3, UGE3, AT1G71910, AT2G45120, ATG18C, AT1G62760, PEX13, AT4G35840, NPY2, AT2G14810, AT3G19950, MAP70-5, PAP2, AT1G05950, AT5G57750, MOS6, AT5G60150, AT5G62730

Targets with a motif in a conserved element (182):
AGL6 AT1G75510 AT1G77220 ATCG00980 AT2G31480 GATA19 ATMG00220 PHYA IQD12 SRF4 KRP6 PHT4;2 AT3G56080 AT1G61660 AGL21 SDP1-LIKE SHOT1 emb2738 COBL6 LSM2 AT5G05720 SUC2 AT1G22600 RPB5C AGL17
AT5G08770 CDPK2 AT3G21310 ATMG00380 AT3G03456 ATMG00370 UTR2 AT1G04700 AT4G08555 AT3G45810 AT1G13195 SHP2 ESR1 AT5G46160 NUDX26 BIG nad4 AT5G48385 AT3G11760 AT3G24150 AT1G19400 AT3G15578 AT1G26208 AT5G10745 ZFHD1
ATMG00070 AT5G41380 AT2G41342 AT4G05370 AT5G40540 AT3G10610 AT3G19895 AT4G32342 AGL16 PMP CLE27 AT4G02650 AT3G15534 AT5G25580 HSFA6A AT4G33130 SPCH AT5G38500 AILP1 RGTB2 AT2G32295 BRK1 NF-YB7 AT3G51340 BKI1
TUA4 AT1G32530 PDE320 AT1G14810 RIBA2 AT2G22088 DPD1 ICK5 GATL10 AT5G42500 MIR156d AT3G49725 MEE59 AT1G72290 AT3G11740 BRXL4 AT4G16444 AT5G16520 rpl16 AT4G27875 TCP5 LSH1 AT4G02620 LCR YUC2
AT1G44830 AT3G58060 GA20OX4 AT5G58900 AT5G08780 AT3G03320 AT1G67050 AT5G03700 AT3G10040 SHS1 BB ROPGEF4 AT5G06060 AT3G18300 ndhI RHS16 AT1G31670 JAG SP1L2 AT4G08630 PAB3 RIP2 SULTR3;5 YLS5 AT3G13670
AT5G40980 MIR156a SQS2 AT3G47830 PAM68 AT1G76590 SPL2 psbZ PAP1 RGF9 ATCG01150 CPK24 AUG1 CKL2 RFNR2 TGA7 nad4L AT2G24360 CF9 NAP12 AT1G71691 AT1G29290 AT3G23270 MEE3 AT3G42780
AT3G01350 AGL18 MYB110 MLO10 AT3G50390 AT5G13400 AT5G48530 EMB93 AGL14 AT2G32788 ESP HYH ATMG00670 SK13 AT5G10740 AT4G36470 AT5G60330 AT2G21990 AT3G24640 AT3G52800 AT5G54930 UVR8 MYB65 AT5G16660 AT2G22530
UGT73D1 ARL1 AT5G51110 AGL71 MYB27 AT1G31450 AT2G07727

Regulon: AG targets
Transcription factor gene: AT4G18960
Family: MIKC_MADS
Product: K-box region and MADS-box transcription factor family protein
